Tricarboxylic acid cycle in Salibacterium salarium

Class: Carbohydrate metabolism. Proteins placed by automatic annotation (unreviewed entries).

Sub-pathway: (S)-malate from fumarate
Step 1 of 1: fumarate hydratase (EC 4.2.1.2). Genes: fumC (D7Z54_23735, A0A3R9QHZ5), fumC (D7Z54_27365, A0A428MVR5)
  (S)-malate = fumarate + H2O [RHEA:12460]

Sub-pathway: oxaloacetate from (S)-malate (quinone route)
Step 1 of 1: malate dehydrogenase (quinone) (EC 1.1.5.4). Genes: mqo (D7Z54_07765, A0A3R9PMC8), mqo (D7Z54_24695, A0A3R9WPF3), mqo (D7Z54_19045, A0A3R9WQZ9)
  (S)-malate + a quinone = a quinol + oxaloacetate [RHEA:46012]

Sub-pathway: isocitrate from oxaloacetate
Step 1 of 2: citrate synthase (unknown stereospecificity) (EC 2.3.3.16); citrate (Si)-synthase (EC 2.3.3.1). Genes: citZ (D7Z54_06995, A0A3R9P798), citZ (D7Z54_13155, A0A3R9QKR2)
  oxaloacetate + acetyl-CoA + H2O = citrate + CoA + H(+) [RHEA:16845]
Step 2 of 2: aconitate hydratase (EC 4.2.1.3). Genes: acnA (D7Z54_13440, A0A3R9QT06), acnA (D7Z54_11645, A0A3R9WTI8), D7Z54_12055 (A0A428N430), D7Z54_03425 (A0A428N944)
  citrate = D-threo-isocitrate [RHEA:10336]

Sub-pathway: succinate from succinyl-CoA (ligase route)
Step 1 of 1: succinate--CoA ligase (ADP-forming) (EC 6.2.1.5); succinate--CoA ligase (GDP-forming) (EC 6.2.1.4). Genes: sucC (D7Z54_21390, A0A428MYJ9), sucD (D7Z54_21385, A0A428MYM9), sucD (D7Z54_21370, A0A428MZ13), sucC (D7Z54_21365, A0A428MZ41)
  succinate + ATP + CoA = succinyl-CoA + ADP + phosphate [RHEA:17661]
  GTP + succinate + CoA = succinyl-CoA + GDP + phosphate [RHEA:22120]

Not placed at a step:
Other members. Genes: D7Z54_17180 (A0A428N1G6)
